Organism: Marinihelvus fidelis. Proteins placed by automatic annotation (unreviewed entries).

Sub-pathway: CMP-3-deoxy-D-manno-octulosonate from 3-deoxy-D-manno-octulosonate and CTP
Step 1 of 1: 3-deoxy-manno-octulosonate cytidylyltransferase (EC 2.7.7.38). Genes: kdsB (F3N42_07170, A0A5N0TDM5)
  3-deoxy-alpha-D-manno-oct-2-ulosonate + CTP = CMP-3-deoxy-beta-D-manno-octulosonate + diphosphate [RHEA:23448]

Pathway: CMP-3-deoxy-D-manno-octulosonate biosynthesis (nucleotide-sugar biosynthesis) in Marinihelvus fidelis.
